# Basal transcription factors - Danio rerio (zebrafish)
KEGG pathway dre03022
Organism: Danio rerio (zebrafish) (Eukaryotes > Animals > Fishes > Cypriniformes)
Projected from a reference pathway through KEGG orthologs, so not all of it need apply to this organism.
Class: Genetic Information Processing > Transcription

Genes:
taf7 (100002261): transcription initiation factor TFIID subunit 7 [K03132]
gtf2f2b (100148942): transcription initiation factor TFIIF subunit beta [K03139; EC 5.6.2.-]
taf4 (100149942): transcription initiation factor TFIID subunit 4 [K03129]
taf4b (100150678): transcription initiation factor TFIID subunit 4 [K03129]
101886077: transcription initiation factor TFIID subunit 4 [K03129]
taf9 (321485): transcription initiation factor TFIID subunit 9 [K14535]
gtf2h2 (323239): transcription initiation factor TFIIH subunit 2 [K03142]
gtf2a1 (323974): transcription initiation factor TFIIA large subunit [K03122]
taf13 (324153): TAF13 RNA polymerase II, TATA box binding protein (TBP)-associated factor [K03127]
ercc3 (324323): DNA excision repair protein ERCC-3 [K10843; EC 5.6.2.4]
taf2 (324486): transcription initiation factor TFIID subunit 2 [K03128]
gtf2b (324823): transcription initiation factor TFIIB [K03124]
gtf2f1 (325832): transcription initiation factor TFIIF subunit alpha [K03138]
taf5l (334055): TAF5-like RNA polymerase II, p300/CBP-associated factor (PCAF)-associated factor [K03130]
taf3 (334474): TAF3 RNA polymerase II, TATA box binding protein (TBP)-associated facto [K14650]
gtf2h4 (334839): transcription initiation factor TFIIH subunit 4 [K03144]
gtf2e2 (334854): transcription initiation factor TFIIE subunit beta [K03137]
tbp (368882): TATA box binding protein [K03120]
taf12 (386637): transcription initiation factor TFIID subunit 12 [K03126]
taf8 (393256): transcription initiation factor TFIID subunit 8 [K14649]
ercc2 (393900): DNA excision repair protein ERCC-2 [K10844; EC 5.6.2.3]
tbpl1 (403035): TBP-like 1 [K03120]
cdk7 (405897): cyclin-dependent kinase 7 [K02202; EC 2.7.11.22, 2.7.11.23]
tbpl2 (407713): TATA box binding protein like 2 [K03120]
gtf2f2a (415217): transcription initiation factor TFIIF subunit beta [K03139; EC 5.6.2.-]
taf11 (436821): transcription initiation factor TFIID subunit 11 [K03135]
gtf2h3 (436837): transcription initiation factor TFIIH subunit 3 [K03143]
taf6 (447818): TAF6 RNA polymerase II, TATA box binding protein (TBP)-associated factor [K03131]
gtf2h1 (447857): transcription initiation factor TFIIH subunit 1 [K03141]
mnat1 (450080): CDK-activating kinase assembly factor MAT1 [K10842]
ccnh (541325): cyclin-H [K06634]
taf1 (555452): transcription initiation factor TFIID subunit 1 [K03125; EC 2.3.1.48, 2.7.11.1]
taf10 (556710): TAF10 RNA polymerase II, TATA box binding protein (TBP)-associated factor [K03134]
taf6l (557363): TAF6-like RNA polymerase II, p300/CBP-associated factor (PCAF)-associated factor [K03131]
taf4l (564106): K03129 transcription initiation factor TFIID subunit 4 [K03129]
gtf2e1 (567899): transcription initiation factor TFIIE subunit alpha [K03136]
taf5 (641491): TAF5 RNA polymerase II, TATA box binding protein (TBP)-associated factor [K03130]
gtf2h5 (751713): TFIIH basal transcription factor complex TTD-A subunit [K10845]
gtf2a1l (767629): transcription initiation factor TFIIA large subunit [K03122]
gtf2a2 (798997): transcription initiation factor TFIIA small subunit [K03123]
